UMP biosynthesis via de novo pathway in Candidatus Desulforudis audaxviator MP104C

Class: Pyrimidine metabolism. Proteins placed by automatic annotation (unreviewed entries).

Sub-pathway: (S)-dihydroorotate from bicarbonate
Step 1 of 3: carbamoyl-phosphate synthase (glutamine-hydrolyzing) (EC 6.3.5.5); glutaminase (EC 3.5.1.2). Genes: carA (Daud_1303, B1I4M9)
  hydrogencarbonate + L-glutamine + 2 ATP + H2O = carbamoyl phosphate + L-glutamate + 2 ADP + phosphate + 2 H(+) [RHEA:18633]
  L-glutamine + H2O = L-glutamate + NH4(+) [RHEA:15889]
Step 3 of 3: dihydroorotase (EC 3.5.2.3). Genes: pyrC (Daud_1304, B1I4N0)
  (S)-dihydroorotate + H2O = N-carbamoyl-L-aspartate + H(+) [RHEA:24296]

Sub-pathway: UMP from orotate
Step 1 of 2: orotate phosphoribosyltransferase (EC 2.4.2.10). Genes: pyrE (Daud_0006, B1I1H9)
  orotidine 5'-phosphate + diphosphate = orotate + 5-phospho-alpha-D-ribose 1-diphosphate [RHEA:10380]
Step 2 of 2: orotidine-5'-phosphate decarboxylase (EC 4.1.1.23). Genes: pyrF (Daud_1299, B1I4P1)
  orotidine 5'-phosphate + H(+) = UMP + CO2 [RHEA:11596]

Not placed at a step:
Other members. Genes: pyrK (Daud_1301, B1I4M7)
